One subsystem of Gut microbiome atlas model msp_0485, a genome-scale metabolic model of unclassified Bacteroides (metagenomic species pangenome msp_0485): 19 reactions.
The model file names no subsystems; reactions are grouped by the subsystem or pathway that their identifiers have in BiGG, VMH, KEGG or MetaCyc, so a group may be only a fragment of its pathway.

1. 2-Oxoglutaramate amidohydrolase, EC 3.5.1.3
   H2O + 2-Oxoglutaramate -> NH3 + 2-Oxoglutarate  (cytosol)

2. L-Glutamate:NADP+ oxidoreductase (transaminating), EC 1.4.1.13
   NADPH + 2-Oxoglutarate + L-Glutamine + H+ -> NADP + 2 L-Glutamate  (cytosol)

3. L-Glutamate:ammonia ligase (ADP-forming), EC 6.3.1.2
   ATP + NH3 + L-Glutamate -> ADP + Phosphate + L-Glutamine + H+  (cytosol)

4. L-Glutamine amidohydrolase, EC 3.5.1.2, 3.5.1.38, 6.3.5.5
   H2O + L-Glutamine -> NH3 + L-Glutamate  (cytosol)

5. L-Glutamate 1-carboxy-lyase, EC 4.1.1.15, 4.1.1.19
   L-Glutamate + H+ -> CO2 + GABA  (cytosol)

6. 4-Aminobutanoate:2-oxoglutarate aminotransferase, EC 2.6.1.19
   2-Oxoglutarate + GABA <-> L-Glutamate + 4-Oxobutanoate  (cytosol)

7. L-Aspartate:2-oxoglutarate aminotransferase, EC 2.6.1.1
   2-Oxoglutarate + L-Aspartate <-> L-Glutamate + Oxaloacetate  (cytosol)

8. L-aspartate:L-glutamine amido-ligase (AMP-forming), EC 6.3.5.4
   H2O + ATP + L-Aspartate + L-Glutamine -> PPi + AMP + L-Glutamate + L-Asparagine  (cytosol)

9. L-Asparagine amidohydrolase, EC 3.5.1.1, 3.5.1.38
   H2O + L-Asparagine -> NH3 + L-Aspartate  (cytosol)

10. L-Aspartic acid:oxygen oxidoreductase (deaminating), EC 1.4.3.2, 1.4.3.16
   H2O + O2 + L-Aspartate -> NH3 + H2O2 + Oxaloacetate  (cytosol)

11. L-Aspartate 4-carboxy-lyase, EC 4.1.1.12
   L-Aspartate + H+ -> CO2 + L-Alanine  (cytosol)

12. L-Aspartate:ammonia ligase (AMP-forming), EC 6.3.1.1
   ATP + NH3 + L-Aspartate -> PPi + AMP + L-Asparagine  (cytosol)

13. L-Aspartate ammonia-lyase, EC 3.5.1.38, 4.3.1.1
   L-Aspartate -> NH3 + Fumarate  (cytosol)

14. L-Citrulline:L-aspartate ligase (AMP-forming), EC 6.3.4.5
   ATP + L-Aspartate + Citrulline <-> PPi + AMP + L-Argininosuccinate  (cytosol)

15. N-(L-Argininosuccinate) arginie-lyase, EC 4.3.2.1
   L-Argininosuccinate -> L-Arginine + Fumarate  (cytosol)

16. L-Glutamine:D-fructose-6-phosphate aminotransferase (hexose, EC 2.6.1.16
   L-Glutamine + D-fructose-6-phosphate -> L-Glutamate + D-Glucosamine phosphate  (cytosol)

17. L-Glutamate:NADP+ oxidoreductase (deaminating), EC 1.4.1.3, 1.4.1.4
   NADPH + NH3 + 2-Oxoglutarate + H+ -> H2O + NADP + L-Glutamate  (cytosol)

18. 2-Oxosuccinamate amidohydrolase, EC 3.5.1.3
   H2O + 2-Oxosuccinamate -> NH3 + Oxaloacetate  (cytosol)

19. L-Alanine:NAD+ oxidoreductase (deaminating), EC 1.4.1.1
   NADH + NH3 + Pyruvate + H+ -> H2O + NAD + L-Alanine  (cytosol)

Subsystem: Alanine, aspartate and glutamate metabolism